CDP-diacylglycerol biosynthesis in Babesia ovata

Class: Phospholipid metabolism. Proteins placed by automatic annotation (unreviewed entries).

Sub-pathway: CDP-diacylglycerol from sn-glycerol 3-phosphate
Step 3 of 3: phosphatidate cytidylyltransferase (EC 2.7.7.41). Genes: BOVATA_021140 (A0A2H6KCA2)
  a 1,2-diacyl-sn-glycero-3-phosphate + CTP + H(+) = a CDP-1,2-diacyl-sn-glycerol + diphosphate [RHEA:16229]
